# Teichoic acid biosynthesis - Haemophilus ducreyi
KEGG pathway hdu00552
Organism: Haemophilus ducreyi (Prokaryotes > Bacteria > other Gammaproteobacteria > Haemophilus)
Derived from the reference map by orthology, which does not show that the pathway is active here.
Class: Metabolism > Glycan biosynthesis and metabolism

Teichoic acids (TAs) are a class of cell surface glycopolymers found in the cell wall of Gram-positive bacteria. They are anionic polymers consisting of glycerol phosphate (GroP) or ribitol phosphate (RboP) repeat units linked by phosphodiester bonds. There are two types of teichoic acids: wall teichoic acid (WTA), which is attached to peptidoglycan by a disaccharide linkage unit, and lipoteichoic acid (LTA), which is attached to the plasma membrane by the Glc-DAG anchor. The repat units of both WTA and LTA may further be modified by glycosyl residues and/or D-alanine esters, generating structural variations.

Reactions:
  UDP-N-acetyl-D-glucosamine + di-trans,poly-cis-Undecaprenyl phosphate => N-Acetyl-alpha-D-glucosaminyl-diphospho-ditrans,octacis-undecaprenol. UDP-N-acetyl-D-glucosamine + di-trans,poly-cis-Undecaprenyl phosphate <=> N-Acetyl-alpha-D-glucosaminyl-diphospho-ditrans,octacis-undecaprenol + UMP (R12859, EC 2.7.8.33). Catalysed by UDP-GlcNAc:undecaprenyl-phosphate/decaprenyl-phosphate GlcNAc-1-phosphate transferase: wecA (HD_1844).
